# HNRNPA0
Organism: Homo sapiens

Predicted complexes listed under this subunit:
- DNAJC8, TMPO, CALD1, HNRNPA0 [hu.MAP2]
- DNAJC8, TMPO, CALD1, HNRNPA0 [hu.MAP2]
- FLNB, HNRNPA0, NUP210, CACYBP [Havugimana2012]